Pentose phosphate pathway in Grosmannia clavigera kw1407

Class: Carbohydrate degradation. Proteins placed by automatic annotation (unreviewed entries).

Sub-pathway: D-ribose 5-phosphate from D-ribulose 5-phosphate (non-oxidative stage)
Step 1 of 1: ribose-5-phosphate isomerase (EC 5.3.1.6). Genes: CMQ_5496 (F0XSQ4)
  aldehydo-D-ribose 5-phosphate = D-ribulose 5-phosphate [RHEA:14657]

Sub-pathway: D-glyceraldehyde 3-phosphate and beta-D-fructose 6-phosphate from D-ribose 5-phosphate and D-xylulose 5-phosphate (non-oxidative stage)
Step 2 of 3: transaldolase (EC 2.2.1.2). Genes: CMQ_5007 (F0XK51)
  D-sedoheptulose 7-phosphate + D-glyceraldehyde 3-phosphate = D-erythrose 4-phosphate + beta-D-fructose 6-phosphate [RHEA:17053]

Sub-pathway: D-ribulose 5-phosphate from D-glucose 6-phosphate (oxidative stage)
Step 1 of 3: glucose-6-phosphate dehydrogenase (NADP(+)) (EC 1.1.1.49); glucose-6-phosphate dehydrogenase [NAD(P)(+)] (EC 1.1.1.363). Genes: CMQ_7857 (F0XRZ7)
  D-glucose 6-phosphate + NADP(+) = 6-phospho-D-glucono-1,5-lactone + NADPH + H(+) [RHEA:15841]
Step 2 of 3: 6-phosphogluconolactonase (EC 3.1.1.31). Genes: CMQ_7311 (F0XQ51)
  6-phospho-D-glucono-1,5-lactone + H2O = 6-phospho-D-gluconate + H(+) [RHEA:12556]
Step 3 of 3: phosphogluconate dehydrogenase (NADP(+)-dependent, decarboxylating) (EC 1.1.1.44). Genes: CMQ_958 (F0XDA4)
  6-phospho-D-gluconate + NADP(+) = D-ribulose 5-phosphate + CO2 + NADPH [RHEA:10116]

Sub-pathway: D-xylulose 5-phosphate from D-ribulose 5-phosphate (non-oxidative stage)
Step 1 of 1: ribulose-phosphate 3-epimerase (EC 5.1.3.1). Genes: CMQ_7862 (F0XSB0)
  D-ribulose 5-phosphate = D-xylulose 5-phosphate [RHEA:13677]
